XMP biosynthesis via de novo pathway in Actinophytocola xinjiangensis

Class: Purine metabolism. Proteins placed by automatic annotation (unreviewed entries).

Sub-pathway: XMP from IMP
Step 1 of 1: IMP dehydrogenase (EC 1.1.1.205). Genes: guaB (BLA60_38395, A0A7Z0WES8)
  IMP + NAD(+) + H2O = XMP + NADH + H(+) [RHEA:11708]
